Organism: Seongchinamella unica. Proteins placed by automatic annotation (unreviewed entries).

Sub-pathway: AMP from IMP
Step 1 of 2: adenylosuccinate synthase (EC 6.3.4.4). Genes: purA (E2F43_15240, A0A4R5LQR1)
  IMP + L-aspartate + GTP = N(6)-(1,2-dicarboxyethyl)-AMP + GDP + phosphate + 2 H(+) [RHEA:15753]
Step 2 of 2: adenylosuccinate lyase (EC 4.3.2.2). Genes: purB (E2F43_10120, A0A4R5LSG9)
  (2S)-2-[5-amino-1-(5-phospho-beta-D-ribosyl)imidazole-4-carboxamido]succinate = 5-amino-1-(5-phospho-beta-D-ribosyl)imidazole-4-carboxamide + fumarate [RHEA:23920]
  N(6)-(1,2-dicarboxyethyl)-AMP = fumarate + AMP [RHEA:16853]

Pathway: AMP biosynthesis via de novo pathway (purine metabolism) in Seongchinamella unica.
